Organism: Halorientalis IM1011, genome GCF_001989615.1 (Euryarchaeota); 1 of 7 orthologous groups of one pathway present.

- DotG, Type IVB secretion/DNA transfer system protein DotG/IcmE, contains pentapeptide repeats (COG1357): BV210_RS14845 (WP_077207402.1, 317 aa)
Not found in this genome: DotC (COG6034), DotD (COG6035), DotE (COG6036), DotF (COG6037), DotH (COG6038), DotN (COG6039)

Pathway or system: Type IVB secretion/DNA transfer system.
